L-asparagine biosynthesis in Peptoniphilus faecalis

Class: Amino-acid biosynthesis. Proteins placed by automatic annotation (unreviewed entries).

Sub-pathway: L-asparagine from L-aspartate (ammonia route)
Step 1 of 1: aspartate--ammonia ligase (EC 6.3.1.1). Genes: asnA (BIV18_02685, A0A1U7LYP0)
  L-aspartate + NH4(+) + ATP = L-asparagine + AMP + diphosphate + H(+) [RHEA:11372]
